# Lysine degradation - Miscanthus floridulus
KEGG pathway mflo00310
Organism: Miscanthus floridulus (Eukaryotes > Plants > Monocots > Grass family)
The steps and any description are KEGG's general ones. This genome's genes are matched to them by orthology.
Class: Metabolism > Amino acid metabolism

[Reactions]
Crotonoyl-CoA => (S)-3-Hydroxybutanoyl-CoA. (S)-3-Hydroxybutanoyl-CoA <=> Crotonoyl-CoA + H2O (R03026, EC 4.2.1.17). Catalysed by enoyl-CoA hydratase: 136466477, 136540049, 136540061.
Acetoacetyl-CoA => Acetyl-CoA. 2 Acetyl-CoA <=> CoA + Acetoacetyl-CoA (R00238, EC 2.3.1.9). Catalysed by acetyl-CoA C-acetyltransferase: 136505122, 136505288, 136539701, 136539750, 136543480, 136543860.
Delta1-Piperideine-2-carboxylate => L-Pipecolate. L-Pipecolate + NADP+ <=> Delta1-Piperideine-2-carboxylate + NADPH + H+ (R02203, EC 1.5.1.1). Catalysed by 1-piperideine-2-carboxylate/1-pyrroline-2-carboxylate reductase [NAD(P)H]: 136493079.
2-Oxoadipate => (R)-2-Hydroxyglutarate. 2-Oxoadipate + Oxygen <=> (R)-2-Hydroxyglutarate + CO2 (R13011, EC 1.13.11.93). Catalysed by 2-oxoadipate dioxygenase/decarboxylase: 136536438.
L-Lysine => N6-(L-1,3-Dicarboxypropyl)-L-lysine. N6-(L-1,3-Dicarboxypropyl)-L-lysine + NADP+ + H2O <=> L-Lysine + 2-Oxoglutarate + NADPH + H+ (R00716, EC 1.5.1.8). Catalysed by alpha-aminoadipic semialdehyde synthase: 136478215, 136478247.
N6-(L-1,3-Dicarboxypropyl)-L-lysine <=> L-2-Aminoadipate 6-semialdehyde. N6-(L-1,3-Dicarboxypropyl)-L-lysine + NAD+ + H2O <=> L-Glutamate + L-2-Aminoadipate 6-semialdehyde + NADH + H+ (R02313, EC 1.5.1.9). Catalysed by alpha-aminoadipic semialdehyde synthase: 136478215, 136478247.
L-2-Aminoadipate 6-semialdehyde => L-2-Aminoadipate. L-2-Aminoadipate 6-semialdehyde + NAD+ + H2O <=> L-2-Aminoadipate + NADH + H+ (R03102, EC 1.2.1.31). Catalysed by aldehyde dehydrogenase family 7 member A1: 136535291, 136541987, 136549888.
L-2-Aminoadipate 6-semialdehyde => L-2-Aminoadipate. L-2-Aminoadipate 6-semialdehyde + NADP+ + H2O <=> L-2-Aminoadipate + NADPH + H+ (R03103, EC 1.2.1.31). Catalysed by aldehyde dehydrogenase family 7 member A1: 136535291, 136541987, 136549888.
[Dihydrolipoyllysine-residue succinyltransferase] S-glutaryldihydrolipoyllysine => Glutaryl-CoA. Glutaryl-CoA + Enzyme N6-(dihydrolipoyl)lysine <=> CoA + [Dihydrolipoyllysine-residue succinyltransferase] S-glutaryldihydrolipoyllysine (R02571, EC 2.3.1.61). Catalysed by 2-oxoglutarate dehydrogenase E2 component (dihydrolipoamide succinyltransferase): 136491313, 136494817.
Enzyme N6-(dihydrolipoyl)lysine => Enzyme N6-(lipoyl)lysine. Enzyme N6-(dihydrolipoyl)lysine + NAD+ <=> Enzyme N6-(lipoyl)lysine + NADH + H+ (R07618, EC 1.8.1.4). Catalysed by dihydrolipoyl dehydrogenase: 136449922, 136449943, 136510535, 136512245, 136512484, 136516700, 136516838.
Delta1-Piperideine-2-carboxylate => L-Pipecolate. L-Pipecolate + NAD+ <=> Delta1-Piperideine-2-carboxylate + NADH + H+ (R02201, EC 1.5.1.1). Catalysed by 1-piperideine-2-carboxylate/1-pyrroline-2-carboxylate reductase [NAD(P)H]: 136493079.
L-Pipecolate => (S)-2,3,4,5-Tetrahydropyridine-2-carboxylate. L-Pipecolate + Oxygen <=> (S)-2,3,4,5-Tetrahydropyridine-2-carboxylate + Hydrogen peroxide (R02204, EC 1.5.3.7). Catalysed by sarcosine oxidase / L-pipecolate oxidase: 136451842, 136452100, 136454066, 136457162, 136458198, 136458200, 136533668, 136546530, 136546532, 136552057.
Protein lysine => Protein N6-methyl-L-lysine. Protein lysine + S-Adenosyl-L-methionine <=> Protein N6-methyl-L-lysine + S-Adenosyl-L-homocysteine (R03875, EC 2.1.1.354, 2.1.1.355, 2.1.1.356, 2.1.1.357, 2.1.1.368, 2.1.1.369, 2.1.1.60). Catalysed by [histone H3]-lysine9 N-trimethyltransferase EHMT: 136451053, 136459771, 136459857, 136473453, 136477080, 136501101, 136517701, 136541891, 136549786; [histone H3]-lysine4/36 N-trimethyltransferase SMYD: 136450701; [histone H3]-lysine27 N-trimethyltransferase EZH2: 136527961, 136531847, 136532589, 136542680, 136546198; [histone H3]-lysine36 N-dimethyltransferase SETMAR: 136453318; calmodulin-lysine N-methyltransferase: 136532621, 136534698, 136548320, 136548896; [histone H3]-lysine4 N-trimethyltransferase ATXR3: 136476389, 136500650; [histone H3]-lysine9 N-dimethyltransferase: 136450646, 136453129, 136459282, 136460048, 136497259, 136513747, 136515067, 136541565; [histone H3]-lysine27 N-methyltransferase: 136454094, 136459976, 136470851, 136470971, 136480957, 136480959, 136480963, 136483923, 136483926.
Protein N6-methyl-L-lysine => Protein N6,N6-dimethyl-L-lysine. S-Adenosyl-L-methionine + Protein N6-methyl-L-lysine <=> S-Adenosyl-L-homocysteine + Protein N6,N6-dimethyl-L-lysine (R04866, EC 2.1.1.354, 2.1.1.355, 2.1.1.356, 2.1.1.357, 2.1.1.368, 2.1.1.60). Catalysed by [histone H3]-lysine9 N-trimethyltransferase EHMT: 136451053, 136459771, 136459857, 136473453, 136477080, 136501101, 136517701, 136541891, 136549786; [histone H3]-lysine4/36 N-trimethyltransferase SMYD: 136450701; [histone H3]-lysine27 N-trimethyltransferase EZH2: 136527961, 136531847, 136532589, 136542680, 136546198; [histone H3]-lysine36 N-dimethyltransferase SETMAR: 136453318; calmodulin-lysine N-methyltransferase: 136532621, 136534698, 136548320, 136548896; [histone H3]-lysine4 N-trimethyltransferase ATXR3: 136476389, 136500650; [histone H3]-lysine9 N-dimethyltransferase: 136450646, 136453129, 136459282, 136460048, 136497259, 136513747, 136515067, 136541565.
Protein N6,N6-dimethyl-L-lysine => Protein N6,N6,N6-trimethyl-L-lysine. S-Adenosyl-L-methionine + Protein N6,N6-dimethyl-L-lysine <=> S-Adenosyl-L-homocysteine + Protein N6,N6,N6-trimethyl-L-lysine (R04867, EC 2.1.1.354, 2.1.1.355, 2.1.1.356, 2.1.1.60). Catalysed by [histone H3]-lysine9 N-trimethyltransferase EHMT: 136451053, 136459771, 136459857, 136473453, 136477080, 136501101, 136517701, 136541891, 136549786; [histone H3]-lysine4/36 N-trimethyltransferase SMYD: 136450701; [histone H3]-lysine27 N-trimethyltransferase EZH2: 136527961, 136531847, 136532589, 136542680, 136546198; calmodulin-lysine N-methyltransferase: 136532621, 136534698, 136548320, 136548896; [histone H3]-lysine4 N-trimethyltransferase ATXR3: 136476389, 136500650.
4-Trimethylammoniobutanal => 4-Trimethylammoniobutanoate. 4-Trimethylammoniobutanal + NAD+ + H2O <=> 4-Trimethylammoniobutanoate + NADH + H+ (R03283, EC 1.2.1.3). Catalysed by aldehyde dehydrogenase (NAD+): 136474464, 136474487, 136481633, 136481640, 136486456, 136492220, 136497237, 136497409, 136508151, 136520222, 136527174, 136547525, 136547571; aldehyde dehydrogenase family 7 member A1: 136535291, 136541987, 136549888.
